RNA biosynthesis > RNA polymerase II-dependent transcription > transcription initiation
Actinidia chinensis, MapMan bin assignment (PLAZA 5.0)

Identifier: 15.3.3
Parent bin: RNA biosynthesis > RNA polymerase II-dependent transcription
Child terms with annotated genes: RNA biosynthesis > RNA polymerase II-dependent transcription > transcription initiation > TFIIa basal transcription factor heterodimer (7); RNA biosynthesis > RNA polymerase II-dependent transcription > transcription initiation > basal transcription factor (TFIIb) (2); RNA biosynthesis > RNA polymerase II-dependent transcription > transcription initiation > TFIIe basal transcription factor heterodimer (5); RNA biosynthesis > RNA polymerase II-dependent transcription > transcription initiation > TFIIf basal transcription factor heterodimer (7); RNA biosynthesis > RNA polymerase II-dependent transcription > transcription initiation > TFIIh basal transcription factor complex (12); RNA biosynthesis > RNA polymerase II-dependent transcription > transcription initiation > TATA box-binding protein (TBP) regulation (6); RNA biosynthesis > RNA polymerase II-dependent transcription > transcription initiation > SNAP snRNA transcription factor complex (6)

RNA biosynthesis > RNA polymerase II-dependent transcription > transcription initiation > TFIIa basal transcription factor heterodimer (7):
Actinidia18598 Actinidia19254 Actinidia19617 Actinidia23918 Actinidia29656 Actinidia33769 Actinidia34426

RNA biosynthesis > RNA polymerase II-dependent transcription > transcription initiation > basal transcription factor (TFIIb) (2):
Actinidia16346, Actinidia39209

RNA biosynthesis > RNA polymerase II-dependent transcription > transcription initiation > TFIIe basal transcription factor heterodimer (5):
Actinidia02027, Actinidia05218, Actinidia14539, Actinidia30194, Actinidia37847

RNA biosynthesis > RNA polymerase II-dependent transcription > transcription initiation > TFIIf basal transcription factor heterodimer (7):
- Actinidia38258
- Actinidia22502
- Actinidia29801
- Actinidia11880
- Actinidia03040
- Actinidia15378
- Actinidia39269

RNA biosynthesis > RNA polymerase II-dependent transcription > transcription initiation > TFIIh basal transcription factor complex (12):
Actinidia00838, Actinidia03321, Actinidia03480, Actinidia03659, Actinidia05249, Actinidia07118, Actinidia07581, Actinidia09142, Actinidia17118, Actinidia24370, Actinidia26604, Actinidia28364

RNA biosynthesis > RNA polymerase II-dependent transcription > transcription initiation > TATA box-binding protein (TBP) regulation (6):
Actinidia03314 Actinidia07005 Actinidia18374 Actinidia18952 Actinidia24486 Actinidia31038

RNA biosynthesis > RNA polymerase II-dependent transcription > transcription initiation > SNAP snRNA transcription factor complex (6):
- Actinidia04550
- Actinidia19274
- Actinidia21955
- Actinidia28954
- Actinidia37888
- Actinidia40498
